Pyruvate fermentation in Fibrobacter intestinalis

Class: Fermentation. Proteins placed by automatic annotation (unreviewed entries).

Sub-pathway: formate from pyruvate
Step 1 of 1: formate C-acetyltransferase (EC 2.3.1.54). Genes: SAMN05720469_11056 (A0A1M6TLW7)
  formate + acetyl-CoA = pyruvate + CoA [RHEA:11844]
